Organism: Mongoliitalea daihaiensis X100-76, genome GCF_021596945.1 (Bacteroidota); 1 of 4 orthologous groups of one pathway present.

- TamB, Autotransporter translocation and assembly protein TamB (COG2911): IPZ59_RS13485 (WP_236136576.1, 1671 aa), IPZ59_RS19865 (WP_236137772.1, 1539 aa)
Not found in this genome: FhaC (COG2831), Hia (COG5295), EstA (COG5571)

Pathway or system: Type V secretion system.
